Target: Lax1
Organism: Mus musculus (translated from human by orthology)
Identifier: Q8BHB3
Protein name: Lymphocyte transmembrane adapter 1

Regulation collected from pathway and interaction resources:
- Lck (Proto-oncogene tyrosine-protein kinase LCK) activates Lax1 [HPRD, PhosphoPoint, PhosphoSite, SIGNOR, SPIKE, Wang, iPTMnet; PMID 12359715]
- Syk (Tyrosine-protein kinase SYK) activates Lax1 [HPRD, PhosphoPoint, PhosphoSite, SIGNOR, SPIKE, Wang, iPTMnet; PMID 12359715]
- Zap70 (Tyrosine-protein kinase ZAP-70) activates Lax1 [HPRD, PhosphoPoint, SPIKE, Wang; PMID 12359715]
- Foxp3 (Forkhead box protein P3) regulates transcription of Lax1 [HTRIdb; PMID 20554955]
- Binding partners, no direction known: Grap2 [HPRD, NetPath, SPIKE, Wang; PMID 12359715]; Grb2 [HPRD, NetPath, SPIKE, Wang; PMID 12359715]; Grb7 [HuRI, IntAct; PMID 25416956, 31515488]; Pik3r1 [NetPath, Wang; PMID 12359715]; Pik3r2 [NetPath, Wang; PMID 12359715]